EMBL GEMs Halobacillus karajensis DSM 14948: Glycine and Serine Metabolism
Organism: Halobacillus karajensis DSM 14948
13 reactions and 20 genes.
The model file names no subsystems; reactions are grouped by the subsystem or pathway that their identifiers have in BiGG, VMH, KEGG or MetaCyc, so a group may be only a fragment of its pathway.

reaction | equation | compartment | EC | gene rule | PMID
AGTi: Alanine glyoxylate aminotransferase  irreversible | L-Alanine + Glyoxylate <=> Glycine + Pyruvate | cytosol | 2.6.1.44 | WP_035507308.1 | -
GHMT2r: Glycine hydroxymethyltransferase, reversible | L-Serine + 5,6,7,8-Tetrahydrofolate <=> Glycine + H2O + 5,10-Methylenetetrahydrofolate | cytosol | 2.1.2.1 | WP_035506677.1 or WP_074734185.1 | -
GLYAT: Glycine C-acetyltransferase | Acetyl-CoA + Glycine <=> L-2-Amino-3-oxobutanoate + Coenzyme A | cytosol | 2.3.1.37 | WP_035505214.1 | -
DSERDHr: D-serine dehydrogenase | Nicotinamide adenine dinucleotide phosphate + D-Serine <=> 2-Aminomalonate semialdehyde + H+ + Nicotinamide adenine dinucleotide phosphate - reduced | cytosol | - | WP_035508617.1 | -
LSERDHr: L-serine dehydrogenase | Nicotinamide adenine dinucleotide phosphate + L-Serine <=> 2-Aminomalonate semialdehyde + H+ + Nicotinamide adenine dinucleotide phosphate - reduced | cytosol | 1.1.1.276 | WP_035508617.1 or WP_074733757.1 | -
GLYCK2: Glycerate kinase | ATP + (R)-Glycerate => D-Glycerate 2-phosphate + ADP + H+ | cytosol | 2.7.1.31 | WP_074733092.1 | -
PGCD: Phosphoglycerate dehydrogenase | 3-Phospho-D-glycerate + Nicotinamide adenine dinucleotide => 3-Phosphohydroxypyruvate + H+ + Nicotinamide adenine dinucleotide - reduced | cytosol | 1.1.1.95 | WP_035507306.1 or WP_074733689.1 or WP_074734177.1 or WP_074735608.1 | -
PSERT: Phosphoserine transaminase | 3-Phosphohydroxypyruvate + L-Glutamate => 2-Oxoglutarate + O-Phospho-L-serine | cytosol | 2.6.1.52 | - | -
PSP_L: Phosphoserine phosphatase (L-serine) | H2O + O-Phospho-L-serine => Phosphate + L-Serine | cytosol | 3.1.3.3 | WP_081867105.1 | -
SERD_L: L-serine deaminase | L-Serine => Ammonium + Pyruvate | cytosol | 4.3.1.19 | WP_074733286.1 or WP_083391540.1 or (WP_035505407.1 and WP_035505409.1) | -
SARCOX: Sarcosine oxidase | H2O + O2 + Sarcosine => Formaldehyde + Glycine + Hydrogen peroxide | cytosol | 1.5.3.1 | WP_074734099.1 or WP_081866953.1 | -
SERD_D: D-serine deaminase | D-Serine => Ammonium + Pyruvate | cytosol | 4.3.1.18 | WP_074734617.1 | -
THRD: L-threonine dehydrogenase | Nicotinamide adenine dinucleotide + L-Threonine => L-2-Amino-3-oxobutanoate + H+ + Nicotinamide adenine dinucleotide - reduced | cytosol | 1.1.1.103 | WP_074734155.1 | -